A KEGG organism pathway
Organism: Acidihalobacter aeolianus (Prokaryotes > Bacteria > other Gammaproteobacteria > Acidihalobacter)
Derived from the reference map by orthology, which does not show that the pathway is active here.

Reactions:
  Chloroacetic acid => Glycolate. Chloroacetic acid + H2O <=> Glycolate + Hydrochloric acid (R05287, EC 3.8.1.2). Catalysed by 2-haloacid dehalogenase: BJI67_07885.
  trans-3-Chloro-2-propene-1-ol => trans-3-Chloroallyl aldehyde. trans-3-Chloro-2-propene-1-ol + NAD+ <=> trans-3-Chloroallyl aldehyde + NADH + H+ (R05233, EC 1.1.1.1). Catalysed by S-(hydroxymethyl)glutathione dehydrogenase / alcohol dehydrogenase: BJI67_03505; alcohol dehydrogenase, propanol-preferring: BJI67_04655.
  cis-3-Chloro-2-propene-1-ol => cis-3-Chloroallyl aldehyde. cis-3-Chloro-2-propene-1-ol + NAD+ <=> cis-3-Chloroallyl aldehyde + NADH + H+ (R05234, EC 1.1.1.1). Catalysed by S-(hydroxymethyl)glutathione dehydrogenase / alcohol dehydrogenase: BJI67_03505; alcohol dehydrogenase, propanol-preferring: BJI67_04655.
  Acetylene => Ethylene. Acetylene + Reduced ferredoxin + 2 H+ + ATP + H2O <=> Ethylene + Oxidized ferredoxin + ADP + Orthophosphate (R05496, EC 1.18.6.1). Catalysed by nitrogenase molybdenum-iron protein alpha chain: BJI67_04205; nitrogenase iron protein NifH: BJI67_04200; nitrogenase molybdenum-iron protein beta chain: BJI67_04210.

Name of this pathway: Chloroalkane and chloroalkene degradation - Acidihalobacter aeolianus
KEGG pathway aaeo00625
Class: Metabolism > Xenobiotics biodegradation and metabolism
